Organism: Flintibacter KGMB00164, genome GCF_008727735.1 (Clostridia); 15 of 23 orthologous groups of one pathway present.

- AroGA, 3-deoxy-D-arabino-heptulosonate 7-phosphate (DAHP) synthase (COG2876; EC 2.5.1.54): F3I61_RS12085 (WP_020989816.1, 338 aa)
  D-erythrose 4-phosphate + phosphoenolpyruvate + H2O = 7-phospho-2-dehydro-3-deoxy-D-arabino-heptonate + phosphate
- AroB, 3-dehydroquinate synthetase (COG0337; EC 4.2.3.4): F3I61_RS12075 (WP_151076398.1, 361 aa)
  7-phospho-2-dehydro-3-deoxy-D-arabino-heptonate = 3-dehydroquinate + phosphate
- AroQ, 3-dehydroquinate dehydratase (COG0757; EC 4.2.1.10): F3I61_RS12050 (WP_151076394.1, 143 aa)
  3-dehydroquinate = 3-dehydroshikimate + H2O
- AroE, Shikimate 5-dehydrogenase (COG0169; EC 1.1.1.25): F3I61_RS12055 (WP_151076395.1, 407 aa)
  shikimate + NADP(+) = 3-dehydroshikimate + NADPH + H(+)
- AroK, Shikimate kinase (COG0703; EC 2.7.1.71): F3I61_RS03810 (WP_008980050.1, 167 aa), F3I61_RS12055 (WP_151076395.1, 407 aa)
  shikimate + ATP = 3-phosphoshikimate + ADP + H(+)
- AroA, 5-enolpyruvylshikimate-3-phosphate synthase (COG0128; EC 2.5.1.19): F3I61_RS12070 (WP_151076397.1, 394 aa)
  3-phosphoshikimate + phosphoenolpyruvate = 5-O-(1-carboxyvinyl)-3-phosphoshikimate + phosphate
- AroC, Chorismate synthase (COG0082; EC 4.2.3.5): F3I61_RS12065 (WP_151076396.1, 361 aa)
  5-O-(1-carboxyvinyl)-3-phosphoshikimate = chorismate + phosphate
- PheA, Chorismate mutase (COG1605; EC 5.4.99.5): F3I61_RS12060 (WP_191905352.1, 382 aa)
  chorismate = prephenate
- PheA2, Prephenate dehydratase (COG0077; EC 4.2.1.51): F3I61_RS12060 (WP_191905352.1, 382 aa)
  prephenate + H(+) = 3-phenylpyruvate + CO2 + H2O
- TyrA, Prephenate dehydrogenase (COG0287; EC 1.3.1.12): F3I61_RS12080 (WP_110441928.1, 277 aa)
  prephenate + NAD(+) = 3-(4-hydroxyphenyl)pyruvate + CO2 + NADH
- TrpD, Anthranilate phosphoribosyltransferase glycosyltransferase domain (COG0547; EC 2.4.2.18): F3I61_RS07140 (WP_151075831.1, 343 aa)
  N-(5-phospho-beta-D-ribosyl)anthranilate + diphosphate = 5-phospho-alpha-D-ribose 1-diphosphate + anthranilate
- TrpF, Phosphoribosylanthranilate isomerase (COG0135; EC 5.3.1.24): F3I61_RS07150 (WP_151075833.1, 202 aa)
  N-(5-phospho-beta-D-ribosyl)anthranilate = 1-(2-carboxyphenylamino)-1-deoxy-D-ribulose 5-phosphate
- TrpC, Indole-3-glycerol phosphate synthase (COG0134; EC 4.1.1.48): F3I61_RS07145 (WP_151075832.1, 267 aa)
  1-(2-carboxyphenylamino)-1-deoxy-D-ribulose 5-phosphate + H(+) = (1S,2R)-1-C-(indol-3-yl)glycerol 3-phosphate + CO2 + H2O
- TrpA, Tryptophan synthase alpha chain (COG0159; EC 4.2.1.20): F3I61_RS07160 (WP_151075835.1, 255 aa)
  (1S,2R)-1-C-(indol-3-yl)glycerol 3-phosphate + L-serine = D-glyceraldehyde 3-phosphate + L-tryptophan + H2O
- TrpB, Tryptophan synthase beta chain (COG0133; EC 4.2.1.20): F3I61_RS07155 (WP_151075834.1, 396 aa)
  (1S,2R)-1-C-(indol-3-yl)glycerol 3-phosphate + L-serine = D-glyceraldehyde 3-phosphate + L-tryptophan + H2O
Not found in this genome: AroG1 (COG0722), AroG2 (COG3200), AroD (COG0710), AroK2 (COG1685), AroH (COG4401), TrpE (COG0147), PabA (COG0512), TrpB2 (COG1350)

Pathway or system: Aromatic amino acid biosynthesis.
